# Ribosome biogenesis in eukaryotes - Streptomyces aureoverticillatus
KEGG pathway saov03008
Organism: Streptomyces aureoverticillatus (Prokaryotes > Bacteria > Actinomycetota > Streptomyces)
The steps and any description are KEGG's general ones. This genome's genes are matched to them by orthology.
Class: Genetic Information Processing > Translation

[Genes]
- G3H79_09820: ribonuclease III [K03685; EC 3.1.26.3]
- orn (G3H79_24065): oligoribonuclease [K13288; EC 3.1.-.-]
